# RNA biosynthesis > RNA polymerase II-dependent transcription > transcription co-activation > MEDIATOR complex > middle module > component MED31

Organism: Oryza sativa Kitaake
Source: MapMan bin assignment (PLAZA 5.0)

Genes assigned to this bin (2):
- OsKitaake07g043400
- OsKitaake10g194200

Identifier: 15.3.4.4.2.6
Parent bin: RNA biosynthesis > RNA polymerase II-dependent transcription > transcription co-activation > MEDIATOR complex > middle module
